Tryptophan metabolism - Paroceanicella profunda
KEGG pathway ppru00380
Organism: Paroceanicella profunda (Prokaryotes > Bacteria > Alphaproteobacteria > Paroceanicella)
Derived from the reference map by orthology, which does not show that the pathway is active here.
Class: Metabolism > Amino acid metabolism

Reactions:
- L-Tryptophan => L-Formylkynurenine. L-Tryptophan + Oxygen <=> L-Formylkynurenine (R00678, EC 1.13.11.11). Catalysed by tryptophan 2,3-dioxygenase: kynA (FDP22_13180).
- 3-Hydroxy-L-kynurenine => 3-Hydroxyanthranilate. 3-Hydroxy-L-kynurenine + H2O <=> 3-Hydroxyanthranilate + L-Alanine (R02668, EC 3.7.1.3). Catalysed by kynureninase: kynU (FDP22_13190).
- 3-Hydroxyanthranilate => 2-Amino-3-carboxymuconate semialdehyde. 3-Hydroxyanthranilate + Oxygen <=> 2-Amino-3-carboxymuconate semialdehyde (R02665, EC 1.13.11.6). Catalysed by 3-hydroxyanthranilate 3,4-dioxygenase: FDP22_19330.
- 3-Hydroxyanthranilate => Cinnavalininate. 2 3-Hydroxyanthranilate + 4 Oxygen <=> Cinnavalininate + 2 Superoxide + 2 Hydrogen peroxide + 2 H+ (R02670, EC 1.11.1.6). Catalysed by catalase: FDP22_00480, FDP22_14590.
- Indole-3-acetaldehyde => Indole-3-acetate. Indole-3-acetaldehyde + NAD+ + H2O <=> Indole-3-acetate + NADH + H+ (R02678, EC 1.2.1.3). Catalysed by aldehyde dehydrogenase (NAD+): FDP22_05300, FDP22_20650.
- (Indol-3-yl)acetamide => Indole-3-acetate. (Indol-3-yl)acetamide + H2O <=> Indole-3-acetate + Ammonia (R03096, EC 3.5.1.4). Catalysed by amidase: FDP22_00775, FDP22_04070, FDP22_04115, FDP22_04120, FDP22_05310, FDP22_13515, FDP22_24215.
- 3-Indoleacetonitrile => Indole-3-acetate. 3-Indoleacetonitrile + 2 H2O <=> Indole-3-acetate + Ammonia (R03093, EC 3.5.5.1). Catalysed by nitrilase: FDP22_11110, FDP22_16920.
- 3-Indoleacetonitrile => (Indol-3-yl)acetamide. (Indol-3-yl)acetamide <=> 3-Indoleacetonitrile + H2O (R04020, EC 4.2.1.84). Catalysed by nitrile hydratase subunit alpha: nthA (FDP22_14285); nitrile hydratase subunit beta: FDP22_14290.
- L-Formylkynurenine => Formylanthranilate. L-Formylkynurenine + H2O <=> Formylanthranilate + L-Alanine (R03936, EC 3.7.1.3). Catalysed by kynureninase: kynU.
- L-Kynurenine => Anthranilate. L-Kynurenine + H2O <=> Anthranilate + L-Alanine (R00987, EC 3.7.1.3). Catalysed by kynureninase: kynU.
- 2-Oxoadipate => Glutaryl-CoA. 2-Oxoadipate + CoA + NAD+ <=> Glutaryl-CoA + CO2 + NADH + H+ (R01933, EC 1.2.1.-). Catalysed by dihydrolipoyl dehydrogenase: lpdA (FDP22_03590), lpdA (FDP22_13030); 2-oxoglutarate dehydrogenase E2 component (dihydrolipoamide succinyltransferase): odhB (FDP22_03600).
- Glutaryl-CoA => Crotonoyl-CoA. Glutaryl-CoA + Electron-transferring flavoprotein <=> Crotonoyl-CoA + Reduced electron-transferring flavoprotein + CO2 (R02488, EC 1.3.8.6). Catalysed by glutaryl-CoA dehydrogenase: FDP22_12135.
- Crotonoyl-CoA => (S)-3-Hydroxybutanoyl-CoA. (S)-3-Hydroxybutanoyl-CoA <=> Crotonoyl-CoA + H2O (R03026, EC 4.2.1.17). Catalysed by 3-hydroxyacyl-CoA dehydrogenase / enoyl-CoA hydratase / 3-hydroxybutyryl-CoA epimerase: FDP22_10985.
- (S)-3-Hydroxybutanoyl-CoA => Acetoacetyl-CoA. (S)-3-Hydroxybutanoyl-CoA + NAD+ <=> Acetoacetyl-CoA + NADH + H+ (R01975, EC 1.1.1.35). Catalysed by 3-hydroxyacyl-CoA dehydrogenase / enoyl-CoA hydratase / 3-hydroxybutyryl-CoA epimerase: FDP22_10985.
- Acetoacetyl-CoA => Acetyl-CoA. 2 Acetyl-CoA <=> CoA + Acetoacetyl-CoA (R00238, EC 2.3.1.9). Catalysed by acetyl-CoA C-acetyltransferase: FDP22_10400, FDP22_10990, FDP22_21055, FDP22_24020.
- 5-Hydroxyindoleacetaldehyde => 5-Hydroxyindoleacetate. 5-Hydroxyindoleacetaldehyde + NAD+ + H2O <=> 5-Hydroxyindoleacetate + H+ + NADH (R04903, EC 1.2.1.3). Catalysed by aldehyde dehydrogenase (NAD+): FDP22_05300, FDP22_20650.
